FSTL1
Organism: Canis lupus familiaris

Receptors in cell-cell communication lists:
CD14: listed by ConnectomeDB2025; inferred from the human pair; PMID 22265692
DIP2A: listed by ConnectomeDB2025; inferred from the human pair; PMID 20054002
FZD4: listed by ConnectomeDB2025; inferred from the human pair; PMID 35525270